D-Glutamine and D-glutamate metabolism in Actinotignum timonense
Subsystem of 1870995.7 (emmamglass/ProbioticsAndWomensHealth), a genome-scale metabolic model of Actinotignum timonense. It holds 3 reactions and 4 genes.
The model file names no subsystems; reactions are grouped by the subsystem or pathway that their identifiers have in BiGG, VMH, KEGG or MetaCyc, so a group may be only a fragment of its pathway.
The model names genes by KEGG entries, such as asg:FB03_03035. These are probably homologs, not this organism's own genes.

- L-Glutamate <=> D-Glutamate in the cytosol. Glutamate Racemase (EC 5.1.1.3), encoded by asg:FB03_03035.
- UDP-N-acetylmuramoyl-L-alanine + ATP + D-Glutamate => UDP-N-acetylmuramoyl-L-alanyl-D-glutamate + ADP + Phosphate + H+ in the cytosol. UDP-N-acetylmuramoyl-L-alanine:D-glutamate ligase(ADP-forming) (EC 6.3.2.9), encoded by asg:FB03_00910.
- ATP + L-Alanine + UDP-MurNAc => UDP-N-acetylmuramoyl-L-alanine + ADP + Phosphate + H+ in the cytosol. UDP-N-acetylmuramate:L-alanine ligase (ADP-forming) (EC 6.3.2.8), encoded by ndk:I601_2734 or asg:FB03_00925.